Pathway: D-Amino acid metabolism - Aeromonas sanarellii
KEGG pathway asaa00470
Organism: Aeromonas sanarellii (Prokaryotes > Bacteria > other Gammaproteobacteria > Aeromonas)
The steps and any description are KEGG's general ones. This genome's genes are matched to them by orthology.
Class: Metabolism > Metabolism of other amino acids

Reactions:
L-Arginine <=> D-Arginine (R00567, EC 5.1.1.10). Catalysed by amino-acid racemase: KXJ75_19880; amino-acid racemase: alr (KXJ75_09325).
L-Alanine <=> D-Alanine (R00401, EC 5.1.1.1). Catalysed by alanine racemase: alr (KXJ75_18960).
D-Alanine => D-Alanyl-D-alanine. ATP + 2 D-Alanine <=> ADP + Orthophosphate + D-Alanyl-D-alanine (R01150, EC 6.3.2.4). Catalysed by D-alanine-D-alanine ligase: KXJ75_12835.
L-Glutamine <=> D-Glutamine (R00579, EC 5.1.1.10). Catalysed by amino-acid racemase: KXJ75_19880; amino-acid racemase: alr.
D-Glutamine => D-Glutamate. D-Glutamine + H2O <=> D-Glutamate + Ammonia (R01579, EC 3.5.1.2). Catalysed by glutaminase: glsB (KXJ75_04600).
D-Glutamate => UDP-N-acetylmuramoyl-L-alanyl-D-glutamate. ATP + UDP-N-acetylmuramoyl-L-alanine + D-Glutamate <=> ADP + Orthophosphate + UDP-N-acetylmuramoyl-L-alanyl-D-glutamate (R02783, EC 6.3.2.9). Catalysed by UDP-N-acetylmuramoylalanine--D-glutamate ligase: murD (KXJ75_02520).
L-Glutamate <=> D-Glutamate (R00260, EC 5.1.1.3). Catalysed by glutamate racemase: murI (KXJ75_00290).
L-Serine <=> D-Serine (R00589, EC 5.1.1.10). Catalysed by amino-acid racemase: KXJ75_19880; amino-acid racemase: alr.
D-Serine <=> Pyruvate. D-Serine <=> Pyruvate + Ammonia (R00221, EC 4.3.1.18). Catalysed by D-serine dehydratase: dsdA (KXJ75_16595).
L-Ornithine <=> D-Ornithine (R00672, EC 5.1.1.10). Catalysed by amino-acid racemase: KXJ75_19880; amino-acid racemase: alr.
D-Phenylalanine => Phenylpyruvate. D-Phenylalanine + H2O + Quinone <=> Phenylpyruvate + Ammonia + Hydroquinone (R01374, EC 1.4.5.1). Catalysed by D-amino-acid dehydrogenase: KXJ75_13205.
L-Cysteine <=> D-Cysteine (R00903, EC 5.1.1.10). Catalysed by amino-acid racemase: KXJ75_19880; amino-acid racemase: alr.
LL-2,6-Diaminoheptanedioate <=> meso-2,6-Diaminoheptanedioate (R02735, EC 5.1.1.7). Catalysed by diaminopimelate epimerase: dapF (KXJ75_02130).
meso-2,6-Diaminoheptanedioate => L-Lysine. meso-2,6-Diaminoheptanedioate <=> L-Lysine + CO2 (R00451, EC 4.1.1.20). Catalysed by diaminopimelate decarboxylase: lysA (KXJ75_02125).
L-Lysine <=> D-Lysine (R00460, EC 5.1.1.10). Catalysed by amino-acid racemase: KXJ75_19880; amino-acid racemase: alr.
